Pathway: Porphyrin metabolism - Vibrio kanaloae
KEGG pathway vka00860
Organism: Vibrio kanaloae (Prokaryotes > Bacteria > other Gammaproteobacteria > Vibrio)
The steps and any description are KEGG's general ones. This genome's genes are matched to them by orthology.
Class: Metabolism > Metabolism of cofactors and vitamins

Heme biosynthesis, plants and bacteria, glutamate => heme (module M00121, complete in this genome)
1. L-Glutamate => L-Glutamyl-tRNA(Glu). tRNA(Glu) + L-Glutamate + ATP <=> L-Glutamyl-tRNA(Glu) + Diphosphate + AMP (R05578, EC 6.1.1.17). Catalysed by glutamyl-tRNA synthetase: gltX (BTD91_10340).
2. L-Glutamyl-tRNA(Glu) => (S)-4-Amino-5-oxopentanoate. L-Glutamyl-tRNA(Glu) + NADPH + H+ <=> (S)-4-Amino-5-oxopentanoate + tRNA(Glu) + NADP+ (R04109, EC 1.2.1.70). Catalysed by glutamyl-tRNA reductase: hemA (BTD91_10245).
3. (S)-4-Amino-5-oxopentanoate => 5-Aminolevulinate. 5-Aminolevulinate <=> (S)-4-Amino-5-oxopentanoate (R02272, EC 5.4.3.8). Catalysed by glutamate-1-semialdehyde 2,1-aminomutase: hemL (BTD91_09305).
4. 5-Aminolevulinate => Porphobilinogen. 2 5-Aminolevulinate <=> Porphobilinogen + 2 H2O (R00036, EC 4.2.1.24). Catalysed by porphobilinogen synthase: hemB (BTD91_05895).
5. Porphobilinogen => Hydroxymethylbilane. 4 Porphobilinogen + H2O <=> Hydroxymethylbilane + 4 Ammonia (R00084, EC 2.5.1.61). Catalysed by hydroxymethylbilane synthase: hemC (BTD91_06790).
6. Hydroxymethylbilane => Uroporphyrinogen III. Hydroxymethylbilane <=> Uroporphyrinogen III + H2O (R03165, EC 4.2.1.75). Catalysed by uroporphyrinogen-III synthase: BTD91_06785.
7. Uroporphyrinogen III => Coproporphyrinogen III. Uroporphyrinogen III <=> Coproporphyrinogen III + 4 CO2 (R03197, EC 4.1.1.37). Catalysed by uroporphyrinogen decarboxylase: hemE (BTD91_07215).
8. Coproporphyrinogen III => Protoporphyrinogen IX. Coproporphyrinogen III + Oxygen <=> Protoporphyrinogen IX + 2 CO2 + 2 H2O (R03220, EC 1.3.3.3). Catalysed by coproporphyrinogen III oxidase: hemF (BTD91_06500). Alternatively: Coproporphyrinogen III + 2 S-Adenosyl-L-methionine <=> Protoporphyrinogen IX + 2 CO2 + 2 L-Methionine + 2 5'-Deoxyadenosine (R06895, EC 1.3.98.3). Catalysed by oxygen-independent coproporphyrinogen III oxidase: hemN (BTD91_05850).
9. Protoporphyrinogen IX => Protoporphyrin. Protoporphyrinogen IX + 3 Quinone <=> Protoporphyrin + 3 Hydroquinone (R09489, EC 1.3.5.3). Catalysed by menaquinone-dependent protoporphyrinogen oxidase: hemG (BTD91_06135).
10. Protoporphyrin => Heme. Protoporphyrin + Fe2+ <=> Heme + 2 H+ (R00310, EC 4.98.1.1). Catalysed by protoporphyrin/coproporphyrin ferrochelatase: hemH (BTD91_02320).

Cobalamin biosynthesis, cobyrinate a,c-diamide => cobalamin (module M00122, complete in this genome)
1. Cob(II)yrinate a,c diamide => Adenosyl cobyrinate a,c diamide. 2 ATP + 2 Cob(II)yrinate a,c diamide + [Reduced NADPH---hemoprotein reductase] <=> 2 Triphosphate + 2 Adenosyl cobyrinate a,c diamide + [Oxidized NADPH---hemoprotein reductase] (R12184, EC 2.5.1.17). Catalysed by cob(I)alamin adenosyltransferase: cobO (BTD91_01520).
2. Adenosyl cobyrinate a,c diamide => Adenosyl cobyrinate hexaamide. Adenosyl cobyrinate a,c diamide + 4 L-Glutamine + 4 ATP + 4 H2O <=> Adenosyl cobyrinate hexaamide + 4 L-Glutamate + 4 Orthophosphate + 4 ADP (R05225, EC 6.3.5.10). Catalysed by adenosylcobyric acid synthase: BTD91_20090.
3. Adenosyl cobyrinate hexaamide => Adenosyl cobinamide. ATP + Adenosyl cobyrinate hexaamide + (R)-1-Aminopropan-2-ol <=> ADP + Orthophosphate + Adenosyl cobinamide (R07302, EC 6.3.1.10). Catalysed by adenosylcobinamide-phosphate synthase: BTD91_04010.
4. Adenosyl cobinamide => Adenosyl cobinamide phosphate. Adenosyl cobinamide + ATP <=> Adenosyl cobinamide phosphate + ADP (R05221, EC 2.7.1.156). Catalysed by adenosylcobinamide kinase / adenosylcobinamide-phosphate guanylyltransferase: cobU (BTD91_12965). Alternatively: Adenosyl cobinamide + GTP <=> Adenosyl cobinamide phosphate + GDP (R06558, EC 2.7.1.156). Catalysed by adenosylcobinamide kinase / adenosylcobinamide-phosphate guanylyltransferase: cobU.
Alternative to steps 3-4: Adenosyl cobyrinate hexaamide => Adenosyl cobinamide phosphate. Adenosyl cobyrinate hexaamide + D-1-Aminopropan-2-ol O-phosphate + ATP <=> Adenosyl cobinamide phosphate + ADP + Orthophosphate (R06529, EC 6.3.1.10). Catalysed by adenosylcobinamide-phosphate synthase: BTD91_04010.
5. Adenosyl cobinamide phosphate => Adenosine-GDP-cobinamide. Adenosyl cobinamide phosphate + GTP <=> Adenosine-GDP-cobinamide + Diphosphate (R05222, EC 2.7.7.62). Catalysed by adenosylcobinamide kinase / adenosylcobinamide-phosphate guanylyltransferase: cobU.
6. New starting compound: Dimethylbenzimidazole => N1-(5-Phospho-alpha-D-ribosyl)-5,6-dimethylbenzimidazole. Nicotinate D-ribonucleotide + Dimethylbenzimidazole <=> Nicotinate + N1-(5-Phospho-alpha-D-ribosyl)-5,6-dimethylbenzimidazole + H+ (R04148, EC 2.4.2.21). Catalysed by nicotinate-nucleotide--dimethylbenzimidazole phosphoribosyltransferase: cobT (BTD91_12955).
7. N1-(5-Phospho-alpha-D-ribosyl)-5,6-dimethylbenzimidazole => alpha-Ribazole. N1-(5-Phospho-alpha-D-ribosyl)-5,6-dimethylbenzimidazole + H2O <=> alpha-Ribazole + Orthophosphate (R04594, EC 3.1.3.73). Catalysed by alpha-ribazole phosphatase: BTD91_12970.
8. Adenosine-GDP-cobinamide + alpha-Ribazole => Cobamide coenzyme. Cobamide coenzyme + GMP <=> Adenosine-GDP-cobinamide + alpha-Ribazole (R05223, EC 2.7.8.26). Catalysed by adenosylcobinamide-GDP ribazoletransferase: BTD91_12960.

Siroheme biosynthesis, glutamyl-tRNA => siroheme (module M00846, partly present)
1. L-Glutamyl-tRNA(Glu) => (S)-4-Amino-5-oxopentanoate. Reaction R04109 (hemA), as in step 2 of module M00121.
2. (S)-4-Amino-5-oxopentanoate => 5-Aminolevulinate. Reaction R02272 (hemL), as in step 3 of module M00121.
3. 5-Aminolevulinate => Porphobilinogen. Reaction R00036 (hemB), as in step 4 of module M00121.
4. Porphobilinogen => Hydroxymethylbilane. Reaction R00084 (hemC), as in step 5 of module M00121.
5. Hydroxymethylbilane => Uroporphyrinogen III. Reaction R03165 (BTD91_06785), as in step 6 of module M00121.
6. Uroporphyrinogen III => Precorrin 2. 2 S-Adenosyl-L-methionine + Uroporphyrinogen III <=> 2 S-Adenosyl-L-homocysteine + Precorrin 2 (R03194, EC 2.1.1.107). Catalysed by uroporphyrin-III C-methyltransferase: cobA (BTD91_19855); uroporphyrin-III C-methyltransferase: BTD91_06780.
7. Precorrin 2 => Sirohydrochlorin. Precorrin 2 + NAD+ <=> Sirohydrochlorin + NADH + H+ (R03947, EC 1.3.1.76). Catalysed by precorrin-2 dehydrogenase: BTD91_14220.
8. Sirohydrochlorin => Siroheme. Reaction R02864. No gene is listed for this step.

Further reactions
Hydrogenobyrinate a,c diamide => Cob(II)yrinate a,c diamide. Hydrogenobyrinate a,c diamide + Cobalt ion + ATP + H2O <=> Cob(II)yrinate a,c diamide + Orthophosphate + ADP + H+ (R05227, EC 6.6.1.2). Catalysed by cobaltochelatase CobS: BTD91_18390; cobaltochelatase CobT: BTD91_18385.
Coproporphyrin III => Fe-coproporphyrin III. Fe-coproporphyrin III + 2 H+ <=> Coproporphyrin III + Fe2+ (R11329, EC 4.99.1.9). Catalysed by protoporphyrin/coproporphyrin ferrochelatase: hemH.
Cob(I)yrinate a,c diamide => Adenosyl cobyrinate a,c diamide. Cob(I)yrinate a,c diamide + ATP <=> Adenosyl cobyrinate a,c diamide + Triphosphate (R05220, EC 2.5.1.17). Catalysed by cob(I)alamin adenosyltransferase: cobO.
Uroporphyrinogen I => Coproporphyrinogen I. Uroporphyrinogen I <=> Coproporphyrinogen I + 4 CO2 (R04972, EC 4.1.1.37). Catalysed by uroporphyrinogen decarboxylase: hemE.
Heme => Heme O. Heme + H2O + trans,trans-Farnesyl diphosphate <=> Heme O + Diphosphate (R07411, EC 2.5.1.141). Catalysed by heme o synthase: cyoE (BTD91_11320), BTD91_15500.
Heme O => Heme A. Heme O + H2O + 2 Acceptor <=> Heme A + 2 Reduced acceptor (R07412, EC 1.17.99.9). Catalysed by heme a synthase: BTD91_15505.
Heme => Biliverdin-IX-delta + Fe2+. Heme + 3 Reduced acceptor + 3 Oxygen <=> Biliverdin-IX-delta + CO + Fe2+ + 3 Acceptor + 3 H2O (R11816, EC 1.14.99.58). Catalysed by heme oxygenase (biliverdin-IX-beta and delta-forming): hutZ (BTD91_18545).
Heme => Biliverdin-IX-beta + Fe2+. Heme + 3 Reduced acceptor + 3 Oxygen <=> Biliverdin-IX-beta + CO + Fe2+ + 3 Acceptor + 3 H2O (R11817, EC 1.14.99.58). Catalysed by heme oxygenase (biliverdin-IX-beta and delta-forming): hutZ.
Cob(I)alamin => Cobamide coenzyme. ATP + Cob(I)alamin <=> Triphosphate + Cobamide coenzyme (R01492, EC 2.5.1.17). Catalysed by cob(I)alamin adenosyltransferase: cobO.
Cobinamide => Adenosyl cobinamide. ATP + Cobinamide <=> Triphosphate + Adenosyl cobinamide (R07268, EC 2.5.1.17). Catalysed by cob(I)alamin adenosyltransferase: cobO.

Modules complete in this genome
Heme biosynthesis, plants and bacteria, glutamate => heme (M00121)
Cobalamin biosynthesis, cobyrinate a,c-diamide => cobalamin (M00122)
